D-Amino acid metabolism - Pseudoalteromonas viridis
KEGG pathway pvb00470
Organism: Pseudoalteromonas viridis (Prokaryotes > Bacteria > other Gammaproteobacteria > Pseudoalteromonas)
Genes are placed on KEGG's reference pathway by orthology. The organism may not use every step.
Class: Metabolism > Metabolism of other amino acids

## Hydroxyproline degradation, trans-4-hydroxy-L-proline => 2-oxoglutarate (module M00948, complete in this genome)
1) Hydroxyproline <=> cis-4-Hydroxy-D-proline (R03296, EC 5.1.1.8). Catalysed by 4-hydroxyproline epimerase: J5X90_13155.
2) cis-4-Hydroxy-D-proline => 1-Pyrroline-4-hydroxy-2-carboxylate. cis-4-Hydroxy-D-proline + Acceptor <=> 1-Pyrroline-4-hydroxy-2-carboxylate + Reduced acceptor (R11428, EC 1.5.99.-). Catalysed by D-hydroxyproline dehydrogenase: J5X90_13145.
3) 1-Pyrroline-4-hydroxy-2-carboxylate => 2,5-Dioxopentanoate. 1-Pyrroline-4-hydroxy-2-carboxylate + H2O <=> 2,5-Dioxopentanoate + Ammonia (R02280, EC 3.5.4.22). Catalysed by 1-pyrroline-4-hydroxy-2-carboxylate deaminase: J5X90_13150.
4) 2,5-Dioxopentanoate => 2-Oxoglutarate. 2,5-Dioxopentanoate + NADP+ + H2O <=> 2-Oxoglutarate + NADPH + H+ (R00264, EC 1.2.1.26). Catalysed by 2,5-dioxopentanoate dehydrogenase: J5X90_13160.

## Further reactions
- L-Arginine <=> D-Arginine (R00567, EC 5.1.1.10). Catalysed by amino-acid racemase: J5X90_20760.
- L-Alanine <=> D-Alanine (R00401, EC 5.1.1.1). Catalysed by alanine racemase: alr (J5X90_06915).
- D-Alanine => D-Alanyl-D-alanine. ATP + 2 D-Alanine <=> ADP + Orthophosphate + D-Alanyl-D-alanine (R01150, EC 6.3.2.4). Catalysed by D-alanine-D-alanine ligase: J5X90_03465.
- L-Glutamine <=> D-Glutamine (R00579, EC 5.1.1.10). Catalysed by amino-acid racemase: J5X90_20760.
- D-Glutamine => D-Glutamate. D-Glutamine + H2O <=> D-Glutamate + Ammonia (R01579, EC 3.5.1.2). Catalysed by glutaminase: glsB (J5X90_09035).
- D-Glutamate => UDP-N-acetylmuramoyl-L-alanyl-D-glutamate. ATP + UDP-N-acetylmuramoyl-L-alanine + D-Glutamate <=> ADP + Orthophosphate + UDP-N-acetylmuramoyl-L-alanyl-D-glutamate (R02783, EC 6.3.2.9). Catalysed by UDP-N-acetylmuramoylalanine--D-glutamate ligase: murD (J5X90_03485).
- D-Glutamate => N-Acetyl-D-glutamate. D-Glutamate + Acetyl-CoA <=> N-Acetyl-D-glutamate + CoA (R13096, EC 2.3.1.-). Catalysed by D-glutamate N-acetyltransferase: J5X90_07490.
- L-Glutamate <=> D-Glutamate (R00260, EC 5.1.1.3). Catalysed by glutamate racemase: J5X90_07370.
- L-Serine <=> D-Serine (R00589, EC 5.1.1.10). Catalysed by amino-acid racemase: J5X90_20760.
- L-Ornithine <=> D-Ornithine (R00672, EC 5.1.1.10). Catalysed by amino-acid racemase: J5X90_20760.
- L-Cysteine <=> D-Cysteine (R00903, EC 5.1.1.10). Catalysed by amino-acid racemase: J5X90_20760.
- L-Proline <=> D-Proline (R01255, EC 5.1.1.4). Catalysed by proline racemase: J5X90_17040.
- LL-2,6-Diaminoheptanedioate <=> meso-2,6-Diaminoheptanedioate (R02735, EC 5.1.1.7). Catalysed by diaminopimelate epimerase: dapF (J5X90_06060).
- meso-2,6-Diaminoheptanedioate => L-Lysine. meso-2,6-Diaminoheptanedioate <=> L-Lysine + CO2 (R00451, EC 4.1.1.20). Catalysed by diaminopimelate decarboxylase: J5X90_03985, lysA (J5X90_06065).
- L-Lysine <=> D-Lysine (R00460, EC 5.1.1.10). Catalysed by amino-acid racemase: J5X90_20760.

## Compounds on the reference map, across all species
Pyruvate; L-Glutamate; 2-Oxoglutarate; Oxaloacetate; Glycine; L-Alanine; L-Lysine; L-Aspartate; L-Arginine; L-Glutamine; L-Serine; L-Methionine; L-Ornithine; L-Phenylalanine; Acetaldehyde; L-Cysteine; D-Alanine; Putrescine; L-Histidine; L-Proline; Phenylpyruvate; L-Threonine; D-Glutamate; D-Aspartate; 5-Aminopentanoate; 2,5-Dioxopentanoate; D-Ornithine; N-Acetyl-L-glutamate; LL-2,6-Diaminoheptanedioate; meso-2,6-Diaminoheptanedioate; UDP-N-acetylmuramoyl-L-alanyl-D-glutamate; D-Lysine; D-Serine; D-Proline; D-Arginine; D-Cysteine; D-Glutamine; D-Threonine; D-Methionine; D-Alanyl-D-alanine; 5-Amino-2-oxopentanoic acid; Hydroxyproline; 4-Methylthio-2-oxobutanoic acid; Bacitracin; Cadaverine; D-Lombricine; 5-Oxo-D-proline; D-Phenylalanine; N-Phospho-D-lombricine; 6-Amino-2-oxohexanoate; 2-Amino-4-oxopentanoic acid; cis-4-Hydroxy-D-proline; 1-Pyrroline-2-carboxylate; 5-Guanidino-2-oxopentanoate; 5-D-Glutamyl-D-glutamyl-peptide; (2R,4S)-2,4-Diaminopentanoate; O-D-Alanyl-poly(ribitol phosphate); 1-Pyrroline-4-hydroxy-2-carboxylate; D-Alanyl-alanyl-poly(glycerolphosphate); (2R,5S)-2,5-Diaminohexanoate; N-Acetyl-D-phenylalanine; 2-Amino-5-oxohexanoate; Linatine; 2-Oxo-4-hydroxy-5-aminovalerate; Pyrrole-2-carboxylate; D-Histidine; Staphylopine; (2S)-2-Amino-4-{[(1R)-1-carboxy-2-(1H-imidazol-4-yl)ethyl]amino}butanoate; N-Acetyl-D-glutamate

## Modules complete in this genome
- Hydroxyproline degradation, trans-4-hydroxy-L-proline => 2-oxoglutarate (M00948)

## Related pathways
- Glycolysis / Gluconeogenesis; Citrate cycle (TCA cycle); Alanine, aspartate and glutamate metabolism; Glycine, serine and threonine metabolism; Cysteine and methionine metabolism; Lysine biosynthesis; Lysine degradation; Arginine and proline metabolism; Histidine metabolism; Phenylalanine metabolism; Peptidoglycan biosynthesis; Pyruvate metabolism
